Organism: Zea mays
Source: MapMan bin assignment (PLAZA 5.0)

Genes assigned to this bin (1):
- LOC100191990 (Protein NRT1/ PTR FAMILY 3.1)

MapMan bin: Phytohormone action > gibberellin > transport > multi-functional transporter (NPF3.1)
Identifier: 11.6.4.1
Parent bin: Phytohormone action > gibberellin > transport
